EMBL GEMs Providencia heimbachae P12672: Glutamate metabolism
Organism: Providencia heimbachae P12672
6 reactions and 8 genes.
The model file names no subsystems; reactions are grouped by the subsystem or pathway that their identifiers have in BiGG, VMH, KEGG or MetaCyc, so a group may be only a fragment of its pathway.

reaction | equation | compartment | EC | gene rule | PMID
GLUNpp: Glutaminase | L-Glutamine + H2O => L-Glutamate + Ammonium | periplasm | 6.3.5.5 | WP_068442155.1 or WP_068444234.1 | -
GLNS: Glutamine synthetase | ATP + L-Glutamate + Ammonium => ADP + L-Glutamine + H+ + Phosphate | cytosol | 6.3.1.2 | WP_068438608.1 | -
GLUN: Glutaminase | L-Glutamine + H2O => L-Glutamate + Ammonium | cytosol | 6.3.5.5 | WP_068439689.1 or WP_068441823.1 or WP_068442155.1 or WP_068444327.1 | -
GLUDC: Glutamate Decarboxylase | L-Glutamate + H+ => 4-Aminobutanoate + CO2 | cytosol | 4.1.1.15 | WP_068438232.1 | -
GLUDxi: Glutamate dehydrogenase  NAD | L-Glutamate + H2O + NAD+ => 2-Oxoglutarate + H+ + NADH + Ammonium | cytosol | 1.4.1.4 | WP_068438947.1 | -
GLUDy: Glutamate dehydrogenase (NADP) | L-Glutamate + H2O + NADP+ <=> 2-Oxoglutarate + H+ + NADPH + Ammonium | cytosol | 1.4.1.4 | WP_068438947.1 | -

Genes: WP_068438608.1, WP_068438232.1, WP_068438947.1, WP_068439689.1, WP_068441823.1, WP_068442155.1, WP_068444327.1, WP_068444234.1